Mureine biosynthesis in Haliscomenobacter hydrossis DSM 1100

Genome GCF_000212735.1 (Bacteroidota); 11 of 11 orthologous groups present.

- MurA, UDP-N-acetylglucosamine enolpyruvyl transferase (COG0766; EC 2.5.1.7): HALHY_RS13220 (WP_013765046.1, 436 aa)
- MurB, UDP-N-acetylmuramate dehydrogenase (COG0812; 1.3.1.98): HALHY_RS25690 (WP_013767488.1, 331 aa)
- MurC, UDP-N-acetylmuramate-alanine ligase (COG0773; EC 6.3.2.8): HALHY_RS05815 (WP_013763605.1, 456 aa)
- MurD, UDP-N-acetylmuramoylalanine-D-glutamate ligase (COG0771; EC 6.3.2.9): HALHY_RS05830 (WP_013763608.1, 441 aa)
- MurE, UDP-N-acetylmuramyl tripeptide synthase (COG0769; EC 6.3.2.13): HALHY_RS05840 (WP_013763610.1, 490 aa)
- MurF, UDP-N-acetylmuramyl pentapeptide synthase (COG0770; EC 6.3.2.10): HALHY_RS19935 (WP_013766356.1, 818 aa), HALHY_RS24065 (WP_013767171.1, 434 aa)
- Rfe, UDP-N-acetylmuramyl pentapeptide phosphotransferase/UDP-N-acetylglucosamine-1-phosphate transferase (COG0472; EC 2.7.8.13): HALHY_RS05835 (WP_013763609.1, 422 aa), HALHY_RS12555 (WP_013764916.1, 360 aa)
- MurG, UDP-N-acetylglucosamine:LPS N-acetylglucosamine transferase (COG0707; EC 2.4.1.227): HALHY_RS05820 (WP_013763606.1, 370 aa), HALHY_RS13035 (WP_013765008.1, 333 aa)
- MurI, Glutamate racemase (COG0796; EC 5.1.1.3): HALHY_RS16005 (WP_013765584.1, 267 aa)
- DdlA, D-alanine-D-alanine ligase (COG1181; EC 6.3.2.4): HALHY_RS11995 (WP_013764811.1, 1212 aa), HALHY_RS13660 (WP_013765132.1, 329 aa)
- Alr, Alanine racemase (COG0787; EC 5.1.1.1): HALHY_RS19935 (WP_013766356.1, 818 aa)
